A KEGG organism pathway
Organism: Parazoarcus communis (Prokaryotes > Bacteria > Betaproteobacteria > Parazoarcus)
Derived from the reference map by orthology, which does not show that the pathway is active here.

Reactions
- Cyclohexane-1-carboxylate => trans-4-Hydroxycyclohexanecarboxylate. Cyclohexane-1-carboxylate + 2 Reduced ferredoxin + Oxygen + 2 H+ <=> trans-4-Hydroxycyclohexanecarboxylate + 2 Oxidized ferredoxin + H2O (R13327, EC 1.14.15.40). Catalysed by 3-phenylpropionate/trans-cinnamate dioxygenase ferredoxin reductase component: CEW83_02600; ferredoxin, 2Fe-2S: CEW83_02595, fdx (CEW83_04870).
- 2-Hydroxymuconate semialdehyde => 2-Hydroxy-2,4-pentadienoate. 2-Hydroxy-2,4-pentadienoate + Formate <=> 2-Hydroxymuconate semialdehyde + H2O (R02604, EC 3.7.1.9). Catalysed by 2-hydroxymuconate-semialdehyde hydrolase: CEW83_03630.
- 2-Hydroxy-2,4-pentadienoate => 4-Hydroxy-2-oxopentanoate. 2-Hydroxy-2,4-pentadienoate + H2O <=> 4-Hydroxy-2-oxopentanoate (R02601, EC 4.2.1.80). Catalysed by 2-keto-4-pentenoate hydratase: CEW83_03600.
- 4-Hydroxy-2-oxopentanoate => Acetaldehyde + Pyruvate. Acetaldehyde + Pyruvate <=> 4-Hydroxy-2-oxopentanoate (R00750, EC 4.1.3.39). Catalysed by 4-hydroxy-2-oxovalerate/4-hydroxy-2-oxohexanoate aldolase: dmpG (CEW83_03610).
- Acetaldehyde <=> Acetyl-CoA. Acetaldehyde + CoA + NAD+ <=> Acetyl-CoA + NADH + H+ (R00228, EC 1.2.1.10). Catalysed by acetaldehyde/propanal dehydrogenase: CEW83_03605.
- 3-Oxoadipyl-CoA => Succinyl-CoA + Acetyl-CoA. Succinyl-CoA + Acetyl-CoA <=> CoA + 3-Oxoadipyl-CoA (R00829, EC 2.3.1.16, 2.3.1.174). Catalysed by acetyl-CoA acyltransferase: CEW83_02640, CEW83_12620; 3-oxoadipyl-CoA thiolase: pcaF (CEW83_16100).
- 3-Carboxy-cis,cis-muconate => 2-Carboxy-2,5-dihydro-5-oxofuran-2-acetate. 2-Carboxy-2,5-dihydro-5-oxofuran-2-acetate <=> 3-Carboxy-cis,cis-muconate (R03307, EC 5.5.1.2). Catalysed by 3-carboxy-cis,cis-muconate cycloisomerase: CEW83_02970.
- 4-Hydroxybenzoyl-CoA => 4-Hydroxybenzoate. 4-Hydroxybenzoyl-CoA + H2O <=> 4-Hydroxybenzoate + CoA (R01301, EC 3.1.2.23). Catalysed by 4-hydroxybenzoyl-CoA thioesterase: CEW83_03870.
- 3-Hydroxypimeloyl-CoA => 3-Oxopimeloyl-CoA. 3-Hydroxypimeloyl-CoA + NAD+ <=> 3-Oxopimeloyl-CoA + NADH + H+ (R05305, EC 1.1.1.35). Catalysed by 3-hydroxyacyl-CoA dehydrogenase / enoyl-CoA hydratase / 3-hydroxybutyryl-CoA epimerase: CEW83_12640; 3-hydroxyacyl-CoA dehydrogenase: CEW83_12625.
- 3-Oxopimeloyl-CoA => Glutaryl-CoA. 3-Oxopimeloyl-CoA + CoA <=> Glutaryl-CoA + Acetyl-CoA (R05586, EC 2.3.1.16). Catalysed by acetyl-CoA acyltransferase: CEW83_02640, CEW83_12620.
- Glutaryl-CoA => Crotonoyl-CoA. Glutaryl-CoA + Electron-transferring flavoprotein <=> Crotonoyl-CoA + Reduced electron-transferring flavoprotein + CO2 (R02488, EC 1.3.8.6). Catalysed by glutaryl-CoA dehydrogenase: CEW83_03385, CEW83_03865.
- Crotonoyl-CoA => (S)-3-Hydroxybutanoyl-CoA. (S)-3-Hydroxybutanoyl-CoA <=> Crotonoyl-CoA + H2O (R03026, EC 4.2.1.17). Catalysed by enoyl-CoA hydratase: CEW83_03880, CEW83_10955; 3-hydroxyacyl-CoA dehydrogenase / enoyl-CoA hydratase / 3-hydroxybutyryl-CoA epimerase: CEW83_12640.
- (S)-3-Hydroxybutanoyl-CoA => Acetoacetyl-CoA. (S)-3-Hydroxybutanoyl-CoA + NADP+ <=> Acetoacetyl-CoA + NADPH + H+ (R01976, EC 1.1.1.157). Catalysed by 3-hydroxybutyryl-CoA dehydrogenase: CEW83_00345, CEW83_02635, CEW83_03885, paaC (CEW83_16055).
- Acetoacetyl-CoA => Acetyl-CoA. 2 Acetyl-CoA <=> CoA + Acetoacetyl-CoA (R00238, EC 2.3.1.16, 2.3.1.9). Catalysed by acetyl-CoA C-acetyltransferase: CEW83_07980, CEW83_12645, CEW83_16890; acetyl-CoA acyltransferase: CEW83_02640, CEW83_12620.
- Glutaconyl-1-CoA => Crotonoyl-CoA. Glutaconyl-1-CoA <=> Crotonoyl-CoA + CO2 (R03028, EC 1.3.8.6, 7.2.4.5). Catalysed by carboxybiotin decarboxylase: CEW83_11080; glutaconyl-CoA/methylmalonyl-CoA decarboxylase subunit gamma: CEW83_11075; glutaconyl-CoA/methylmalonyl-CoA decarboxylase subunit delta: CEW83_11070.
- 3-Hydroxybenzoate => 2,5-Dihydroxybenzoate. 3-Hydroxybenzoate + Oxygen + NADH + H+ <=> 2,5-Dihydroxybenzoate + NAD+ + H2O (R02589, EC 1.14.13.24). Catalysed by 3-hydroxybenzoate 6-monooxygenase: CEW83_02845.
- (1E)-4-Oxobut-1-ene-1,2,4-tricarboxylate <=> (1E,3E)-4-Hydroxybuta-1,3-diene-1,2,4-tricarboxylate (R07839, EC 5.3.2.8). Catalysed by 4-oxalomesaconate tautomerase: CEW83_02940, CEW83_03000.
- Benzoate => (1R,6S)-1,6-Dihydroxycyclohexa-2,4-diene-1-carboxylate. Benzoate + NADH + H+ + Oxygen <=> (1R,6S)-1,6-Dihydroxycyclohexa-2,4-diene-1-carboxylate + NAD+ (R05621, EC 1.14.12.10). Catalysed by benzoate/toluate 1,2-dioxygenase reductase component: CEW83_03675.
- Benzoate => (1R,6S)-1,6-Dihydroxycyclohexa-2,4-diene-1-carboxylate. Benzoate + NADPH + H+ + Oxygen <=> (1R,6S)-1,6-Dihydroxycyclohexa-2,4-diene-1-carboxylate + NADP+ (R05622, EC 1.14.12.10). Catalysed by benzoate/toluate 1,2-dioxygenase reductase component: CEW83_03675.

This pathway is Benzoate degradation - Parazoarcus communis.
KEGG pathway acom00362
Class: Metabolism > Xenobiotics biodegradation and metabolism
